AGORA2 Bacteroidetes bacterium oral taxon 272 str F0290: Pyruvate metabolism
Organism: Bacteroidetes bacterium oral taxon 272 str F0290
10 reactions and 9 genes.

1. acetate kinase (ACKr), EC 2.7.2.1
   Acetate + ATP ⇌ Acetyl phosphate + ADP  (cytosol)
   Genes: HMPREF9012_RS05150

2. phosphotransacetylase (PTAr), EC 2.3.1.8
   Acetyl-CoA + phosphate ⇌ Acetyl phosphate + CoA  (cytosol)
   Genes: HMPREF9012_RS05145

3. alcohol dehydrogenase (butanol) (ALCD4), EC 1.1.1.-
   butanol + NAD+ ⇌ Butanal + H+ + NADH  (cytosol)
   Genes: HMPREF9012_RS04290 and unknown gene

4. D-Lactate dehydrogenase irreversible (D_LACD), EC 1.1.2.4, 1.1.2.5
   2 Ferricytochrome c + D-lactate → 2 Ferrocytochrome C + 2 H+ + Pyruvate  (cytosol)
   Genes: HMPREF9012_RS01330

5. D-Lactate Dehydrogenase (LDH_D), EC 1.1.1.28
   D-lactate + NAD+ ⇌ H+ + NADH + Pyruvate  (cytosol)
   Genes: HMPREF9012_RS01330

6. pyruvate formate lyase (PFL), EC 2.3.1.54
   CoA + Pyruvate → Acetyl-CoA + Formate  (cytosol)
   Genes: HMPREF9012_RS05850 or HMPREF9012_RS05855

7. Pyruvate-flavodoxin oxidoreductase (EC 1.2.7.-) (POR4), EC 1.2.7.1
   Acetyl-CoA + CO2 + Reduced ferredoxin ⇌ CoA + Oxidized ferredoxin + H+ + Pyruvate  (cytosol)
   Genes: HMPREF9012_RS10490

8. Lactaldehyde Dehydrogenase (LCADi), EC 1.2.1.22
   H2O + (S)-lactaldehyde + NAD+ → 2 H+ + L-lactate + NADH  (cytosol)
   Genes: HMPREF9012_RS04285

9. D-lactate dehydrogenase (LDH_D2), EC 1.1.2.4
   D-lactate + Ubiquinone-8 → Pyruvate + Ubiquinol-8  (cytosol)
   Genes: HMPREF9012_RS01330

10. Malic Enzyme (NADP) (ME2), EC 1.1.1.40
   L-malate + NADP+ → CO2 + NADPH + Pyruvate  (cytosol)
   Genes: HMPREF9012_RS03800